Ether lipid metabolism - Xenorhabdus doucetiae
KEGG pathway xdo00565
Organism: Xenorhabdus doucetiae (Prokaryotes > Bacteria > Enterobacteria > Xenorhabdus)
Projected from a reference pathway through KEGG orthologs, so not all of it need apply to this organism.
Class: Metabolism > Lipid metabolism

## Reactions
* O-1-Alk-1-enyl-2-acyl-sn-glycero-3-phosphoethanolamine => 1-(1-Alkenyl)-sn-glycero-3-phosphoethanolamine. O-1-Alk-1-enyl-2-acyl-sn-glycero-3-phosphoethanolamine + H2O <=> 1-(1-Alkenyl)-sn-glycero-3-phosphoethanolamine + Carboxylate (R07379, EC 3.1.1.4). Catalysed by phospholipase A1/A2: pldA (XDD1_0380).
* O-1-Alk-1-enyl-2-acyl-sn-glycero-3-phosphoethanolamine => 1-Alkenyl-2-acylglycerol. O-1-Alk-1-enyl-2-acyl-sn-glycero-3-phosphoethanolamine + H2O <=> 1-Alkenyl-2-acylglycerol + Ethanolamine phosphate (R07381, EC 3.1.4.3). Catalysed by phospholipase C: plcN (XDD1_3773).
* 1-Radyl-2-acyl-sn-glycero-3-phosphocholine => 1-Organyl-2-lyso-sn-glycero-3-phosphocholine. 1-Radyl-2-acyl-sn-glycero-3-phosphocholine + H2O <=> 1-Organyl-2-lyso-sn-glycero-3-phosphocholine + Carboxylate (R07387, EC 3.1.1.4). Catalysed by phospholipase A1/A2: pldA.
